Arginine biosynthesis in Herminiimonas arsenicoxydans

Genome GCA_000026125.1 (Betaproteobacteria); 12 of 12 orthologous groups present.

- ArgA, N-acetylglutamate synthase (COG1246; EC 2.3.1.1): HEAR1078 (CAL61257.1, 436 aa)
  L-glutamate + acetyl-CoA = N-acetyl-L-glutamate + CoA + H(+)
- ArgJ, Glutamate N-acetyltransferase (ornithine transacetylase) (COG1364; EC 2.3.1.1;EC 2.3.1.35): HEAR2797 (CAL62913.1, 411 aa)
  L-glutamate + acetyl-CoA = N-acetyl-L-glutamate + CoA + H(+); N(2)-acetyl-L-ornithine + L-glutamate = N-acetyl-L-glutamate + L-ornithine
- ArgB, N-acetylglutamate kinase (COG0548; EC 2.7.2.8): HEAR1078 (CAL61257.1, 436 aa), HEAR2988 (CAL63098.1, 297 aa)
  N-acetyl-L-glutamate + ATP = N-acetyl-L-glutamyl 5-phosphate + ADP
- ArgC, N-acetyl-gamma-glutamylphosphate reductase (COG0002; EC 1.2.1.38): HEAR0242 (CAL60471.1, 345 aa), HEAR0657 (CAL60854.1, 310 aa)
  N-acetyl-L-glutamate 5-semialdehyde + phosphate + NADP(+) = N-acetyl-L-glutamyl 5-phosphate + NADPH + H(+)
- ArgD, Acetylornithine aminotransferase (COG0160; EC 2.6.1.11): HEAR3379 (CAL63481.1, 431 aa)
  N(2)-acetyl-L-ornithine + 2-oxoglutarate = N-acetyl-L-glutamate 5-semialdehyde + L-glutamate
- ArgD, Acetylornithine aminotransferase (COG4992; EC 2.6.1.11;EC 2.6.1.17): HEAR0122 (CAL60358.1, 408 aa), HEAR0754 (CAL60948.1, 400 aa)
  N(2)-acetyl-L-ornithine + 2-oxoglutarate = N-acetyl-L-glutamate 5-semialdehyde + L-glutamate; N-succinyl-(2S,6S)-2,6-diaminopimelate + 2-oxoglutarate = (S)-2-succinylamino-6-oxoheptanedioate + L-glutamate
- ArgE, Acetylornithine deacetylase (COG0624; EC 3.5.1.16): HEAR1321 (CAL61494.1, 375 aa), HEAR3252 (CAL63359.1, 432 aa)
  N(2)-acetyl-L-ornithine + H2O = L-ornithine + acetate
- CarA, Carbamoylphosphate synthase small subunit (COG0505; EC 6.3.5.5): HEAR1164 (CAL61342.1, 342 aa)
  hydrogencarbonate + L-glutamine + 2 ATP + H2O = carbamoyl phosphate + L-glutamate + 2 ADP + phosphate + 2 H(+)
- CarB, Carbamoylphosphate synthase large subunit (COG0458; EC 6.3.5.5): HEAR1165 (CAL61343.1, 1076 aa)
  hydrogencarbonate + L-glutamine + 2 ATP + H2O = carbamoyl phosphate + L-glutamate + 2 ADP + phosphate + 2 H(+)
- ArgF, Ornithine carbamoyltransferase (COG0078; EC 2.1.3.3): HEAR0872 (CAL61059.1, 304 aa)
  carbamoyl phosphate + L-ornithine = L-citrulline + phosphate + H(+)
- ArgG, Argininosuccinate synthase (COG0137; EC 6.3.4.5): HEAR0871 (CAL61058.1, 445 aa)
  L-citrulline + L-aspartate + ATP = 2-(N(omega)-L-arginino)succinate + AMP + diphosphate + H(+)
- ArgH, Argininosuccinate lyase (COG0165; EC 4.3.2.1): HEAR1003 (CAL61185.1, 464 aa)
  2-(N(omega)-L-arginino)succinate = fumarate + L-arginine
